Heme biosynthesis in Verrucomicrobia bacterium IMCC26134

Genome GCA_000972765.1 (Verrucomicrobiota); 11 of 14 orthologous groups present.

- GlnS, Glutamyl-tRNA synthetase (COG0008; EC 6.1.1.17): IMCC26134_02550 (AKC81939.1, 606 aa), IMCC26134_08515 (AKC82803.1, 462 aa), IMCC26134_08685 (AKC82829.1, 292 aa)
  tRNA(Glu) + L-glutamate + ATP = L-glutamyl-tRNA(Glu) + AMP + diphosphate
- HemA, Glutamyl-tRNA reductase (COG0373; EC 1.2.1.70): IMCC26134_04130 (AKC83904.1, 345 aa)
  (S)-4-amino-5-oxopentanoate + tRNA(Glu) + NADP(+) = L-glutamyl-tRNA(Glu) + NADPH + H(+)
- HemL, Glutamate-1-semialdehyde aminotransferase (COG0001; EC 5.4.3.8): IMCC26134_04100 (AKC82167.1, 428 aa), IMCC26134_07500 (AKC82650.1, 407 aa)
  (S)-4-amino-5-oxopentanoate = 5-aminolevulinate
- HemB, Delta-aminolevulinic acid dehydratase (porphobilinogen synthase) (COG0113; EC 4.2.1.24): IMCC26134_06120 (AKC83956.1, 339 aa)
  2 5-aminolevulinate = porphobilinogen + 2 H2O + H(+)
- HemC, Porphobilinogen deaminase (COG0181; EC 2.5.1.61): IMCC26134_07205 (AKC83990.1, 286 aa)
  4 porphobilinogen + H2O = hydroxymethylbilane + 4 NH4(+)
- HemD, Uroporphyrinogen-III synthase (COG1587; EC 4.2.1.75): IMCC26134_07200 (AKC82606.1, 510 aa)
  hydroxymethylbilane = uroporphyrinogen III + H2O
- HemE, Uroporphyrinogen-III decarboxylase (COG0407; EC 4.1.1.37): IMCC26134_07470 (AKC82645.1, 344 aa)
  uroporphyrinogen III + 4 H(+) = coproporphyrinogen III + 4 CO2
- HemF, Coproporphyrinogen III oxidase, oxygen-dependent (COG0408; EC 1.3.3.3): IMCC26134_07465 (AKC82644.1, 351 aa)
  coproporphyrinogen III + O2 + 2 H(+) = protoporphyrinogen IX + 2 CO2 + 2 H2O
- HemN, Coproporphyrinogen III oxidase, SAM-dependent (COG0635; EC 1.3.98.3): IMCC26134_01765 (AKC83847.1, 462 aa), IMCC26134_07385 (AKC83997.1, 391 aa)
  coproporphyrinogen III + 2 S-adenosyl-L-methionine = protoporphyrinogen IX + 2 5'-deoxyadenosine + 2 L-methionine + 2 CO2
- HemY, Protoporphyrinogen IX oxidase (COG1232; EC 1.3.3.4): IMCC26134_07475 (AKC82646.1, 471 aa)
  protoporphyrinogen IX + 3 O2 = protoporphyrin IX + 3 H2O2
- HemH, Protoheme ferro-lyase (ferrochelatase) (COG0276; EC 4.99.1.1): IMCC26134_11160 (AKC83196.1, 362 aa)
Not found in this genome: FldA (COG0716), HemJ (COG1981), CysG2 (COG1648)
